A KEGG organism pathway
Organism: Blastomonas fulva (Prokaryotes > Bacteria > Alphaproteobacteria > Blastomonas)
Genes are placed on KEGG's reference pathway by orthology. The organism may not use every step.

Reaction sequence 1
1) D-Fructose 6-phosphate + D-Glyceraldehyde 3-phosphate <=> D-Erythrose 4-phosphate + D-Xylulose 5-phosphate (R01067, EC 2.2.1.1). Catalysed by transketolase: B5J99_13460.
2) D-Erythrose 4-phosphate + D-Fructose 6-phosphate <=> Sedoheptulose 7-phosphate + D-Glyceraldehyde 3-phosphate. Sedoheptulose 7-phosphate + D-Glyceraldehyde 3-phosphate <=> D-Erythrose 4-phosphate + D-Fructose 6-phosphate (R08575, EC 2.2.1.2). Catalysed by transaldolase: B5J99_17085.
3) Sedoheptulose 7-phosphate + D-Glyceraldehyde 3-phosphate <=> D-Ribose 5-phosphate + D-Xylulose 5-phosphate (R01641, EC 2.2.1.1). Catalysed by transketolase: B5J99_13460.
4) D-Xylulose 5-phosphate <=> D-Ribulose 5-phosphate. D-Ribulose 5-phosphate <=> D-Xylulose 5-phosphate (R01529, EC 5.1.3.1). Catalysed by ribulose-phosphate 3-epimerase: B5J99_11205.
5) D-Ribulose 5-phosphate <=> D-Ribose 5-phosphate. D-Ribose 5-phosphate <=> D-Ribulose 5-phosphate (R01056, EC 5.3.1.6). Catalysed by ribose 5-phosphate isomerase B: B5J99_02050.

Reaction sequence 2
1) beta-D-Glucose 6-phosphate => D-Glucono-1,5-lactone 6-phosphate. beta-D-Glucose 6-phosphate + NADP+ <=> D-Glucono-1,5-lactone 6-phosphate + NADPH + H+ (R02736, EC 1.1.1.363, 1.1.1.49). Catalysed by glucose-6-phosphate 1-dehydrogenase: B5J99_01970.
2) D-Glucono-1,5-lactone 6-phosphate => 6-Phospho-D-gluconate. D-Glucono-1,5-lactone 6-phosphate + H2O <=> 6-Phospho-D-gluconate (R02035, EC 3.1.1.31). Catalysed by 6-phosphogluconolactonase: B5J99_01975.
3) 6-Phospho-D-gluconate => 2-Dehydro-3-deoxy-6-phospho-D-gluconate. 6-Phospho-D-gluconate <=> 2-Dehydro-3-deoxy-6-phospho-D-gluconate + H2O (R02036, EC 4.2.1.12). Catalysed by phosphogluconate dehydratase: B5J99_01980.
4) 2-Dehydro-3-deoxy-6-phospho-D-gluconate <=> D-Glyceraldehyde 3-phosphate + Pyruvate (R05605, EC 4.1.2.14). Catalysed by 2-dehydro-3-deoxyphosphogluconate aldolase / (4S)-4-hydroxy-2-oxoglutarate aldolase: B5J99_01990.

Reaction sequence 3 (genes listed for only part of it)
1) beta-D-Glucose 6-phosphate => D-Glucono-1,5-lactone 6-phosphate. Reaction R02736 (B5J99_01970), as in step 1 of reaction sequence 2. Alternatively: beta-D-Glucose 6-phosphate + NAD+ <=> D-Glucono-1,5-lactone 6-phosphate + NADH + H+ (R10907, EC 1.1.1.363). Catalysed by glucose-6-phosphate 1-dehydrogenase: B5J99_01970.
2) D-Glucono-1,5-lactone 6-phosphate => 6-Phospho-D-gluconate. Reaction R02035 (B5J99_01975), as in step 2 of reaction sequence 2.
3) 6-Phospho-D-gluconate => D-Ribulose 5-phosphate. Reaction R01528 or R10221. No gene is listed for this step.
4) D-Ribulose 5-phosphate <=> D-Xylulose 5-phosphate. Reaction R01529 (B5J99_11205), as in step 4 of reaction sequence 1.
5) From the product of step 3: D-Ribulose 5-phosphate <=> D-Ribose 5-phosphate. Reaction R01056 (B5J99_02050), as in step 5 of reaction sequence 1.
6) D-Ribose 5-phosphate + D-Xylulose 5-phosphate <=> Sedoheptulose 7-phosphate + D-Glyceraldehyde 3-phosphate. Reaction R01641 (B5J99_13460), as in step 3 of reaction sequence 1.
7) Sedoheptulose 7-phosphate + D-Glyceraldehyde 3-phosphate <=> D-Erythrose 4-phosphate + D-Fructose 6-phosphate. Reaction R08575 (B5J99_17085), as in step 2 of reaction sequence 1.
8) D-Erythrose 4-phosphate + D-Xylulose 5-phosphate <=> D-Fructose 6-phosphate + D-Glyceraldehyde 3-phosphate. Reaction R01067 (B5J99_13460), as in step 1 of reaction sequence 1.
9) D-Fructose 6-phosphate <=> alpha-D-Glucose 6-phosphate. alpha-D-Glucose 6-phosphate <=> D-Fructose 6-phosphate (R13199, EC 5.3.1.9). Catalysed by glucose-6-phosphate isomerase: B5J99_14370.
10) alpha-D-Glucose 6-phosphate <=> beta-D-Glucose 6-phosphate (R02739, EC 5.3.1.9). Catalysed by glucose-6-phosphate isomerase: B5J99_14370.

Further reactions
  D-Fructose 1,6-bisphosphate <=> D-Glyceraldehyde 3-phosphate. D-Fructose 1,6-bisphosphate <=> Glycerone phosphate + D-Glyceraldehyde 3-phosphate (R01068, EC 4.1.2.13). Catalysed by fructose-bisphosphate aldolase, class I: B5J99_13475.
  D-Ribose 5-phosphate <=> 5-Phospho-alpha-D-ribose 1-diphosphate. ATP + D-Ribose 5-phosphate <=> AMP + 5-Phospho-alpha-D-ribose 1-diphosphate (R01049, EC 2.7.6.1). Catalysed by ribose-phosphate pyrophosphokinase: B5J99_04875.
  2-Dehydro-3-deoxy-D-gluconate => 2-Dehydro-3-deoxy-6-phospho-D-gluconate. ATP + 2-Dehydro-3-deoxy-D-gluconate <=> ADP + 2-Dehydro-3-deoxy-6-phospho-D-gluconate (R01541, EC 2.7.1.45). Catalysed by 2-dehydro-3-deoxygluconokinase: B5J99_07410.
  D-Fructose 1,6-bisphosphate => D-Fructose 6-phosphate. D-Fructose 1,6-bisphosphate + H2O <=> D-Fructose 6-phosphate + Orthophosphate (R00762, EC 3.1.3.11). Catalysed by fructose-1,6-bisphosphatase II / sedoheptulose-1,7-bisphosphatase: B5J99_11785.
  alpha-D-Glucose 6-phosphate <=> beta-D-Fructose 6-phosphate (R02740, EC 5.3.1.9). Catalysed by glucose-6-phosphate isomerase: B5J99_14370.
  D-Glucono-1,5-lactone => D-Gluconic acid. D-Glucono-1,5-lactone + H2O <=> D-Gluconic acid (R01519, EC 3.1.1.17). Catalysed by gluconolactonase: B5J99_15725.

Name of this pathway: Pentose phosphate pathway - Blastomonas fulva
KEGG pathway bfw00030
Class: Metabolism > Carbohydrate metabolism

Modules complete in this genome
  Glucuronate degradation, glucuronate => pyruvate + glyceraldehyde-3P (M00061)
  PRPP biosynthesis, ribose-5P => PRPP (M00005)
  Pentose phosphate pathway, non-oxidative phase, fructose-6P => ribose-5P (M00007)
  Entner-Doudoroff pathway, glucose-6P => glyceraldehyde-3P + pyruvate (M00008)
